A KEGG organism pathway
Organism: Delphinus delphis (saddleback dolphin) (Eukaryotes > Animals > Mammals > Artiodactyla)
Projected from a reference pathway through KEGG orthologs, so not all of it need apply to this organism.

[Interactions and regulation (reference wiring, genes placed by orthology)]
- Key: -> activation, -| inhibition, => induced expression, =| repressed expression, --- binding, -+- dissociation, ..> indirect effect, -/- lost interaction, ... state change.
- TLR3 -> TICAM1
- TICAM1 -> TRAF3
- TRAF3 -> the complex of TBK1 + IKBKE
- the complex of TBK1 + IKBKE -> IRF7; IRF3 (phosphorylation)
- IRF7 -> IRF7; the complex of IRF7 + IRF3 (indirect effect)
- IRF7 => 132426677 [IFNA] group (132426677 [IFNA], 132426679 [IFNA], 132427375 [IFNA], 132427380 [IFNA], 132427381 [IFNA], 132427382 [IFNA], 132427383 [IFNA], 132427395 [IFNA], 132427396 [IFNA], 132427397 [IFNA], 132427402 [IFNA], 132427403 [IFNA])
- the complex of IRF7 + IRF3 -> EP300/CREBBP
- EP300/CREBBP => IFNB1
- IRF3 -> IRF3 (indirect effect)
- IRF3 -> EP300/CREBBP
- IFNB1 group (IFNB1, 132426677 [IFNA], 132426679 [IFNA], 132427375 [IFNA], 132427380 [IFNA], 132427381 [IFNA], 132427382 [IFNA], 132427383 [IFNA], 132427395 [IFNA], 132427396 [IFNA], 132427397 [IFNA], 132427402 [IFNA], 132427403 [IFNA]) -> IFNAR1/IFNAR2
- IFNAR1/IFNAR2 -> JAK1; TYK2
- JAK1 -> the complex of STAT2 + STAT1
- the complex of STAT2 + STAT1 --- IRF9
- IRF9 => IRF7; EIF2AK2
- TYK2 -> the complex of STAT2 + STAT1
- FAS -> FADD
- FADD -> CASP8
- CASP8 -> BID
- BID -> BAX; BAK1
- BAK1 -> 132424235 [CYC] (indirect effect)
- 132424235 [CYC] -> BAX (indirect effect)
- 132424235 [CYC] -> CASP9
- CASP9 -> CASP3
- MAPK13 group (MAPK13, MAPK14, MAPK12, MAPK11) --- MAP2K6; MAPKAPK2
- MAPKAPK2 -| ZFP36 (phosphorylation)
- ZFP36 -> IL6; CSF2 (indirect effect)
- MAP2K6 --- MAPKAPK2
- MAPK13 group -> MAPKAPK2 (phosphorylation)
- TNFRSF1A -> TRADD
- TRADD -> TRAF2
- TRAF2 -> CHUK/IKBKB/IKBKG
- CHUK/IKBKB/IKBKG phosphorylates NFKBIA
- NFKB1/RELA -+- NFKBIA
- the complex of ATG14 + PIK3C3 + BECN1/BECN2 -> MAP1LC3B/MAP1LC3C/MAP1LC3A
- ATG3 -> MAP1LC3B/MAP1LC3C/MAP1LC3A
- TP53 => CDKN1A
- CDKN1A -| CDK4/CDK6
- CDK4/CDK6 phosphorylates RB1
- RB1 -+- E2F1/E2F2/E2F3
- GNB1 group (GNB1, GNB2, GNB5, GNG3, GNG4, GNG5, GNG7, GNG8, GNG10, GNG11, GNG14, GNG12, GNG13, GNGT1, GNGT2) -> PIK3CG/PIK3R6/PIK3R5; HRAS group (HRAS, KRAS, NRAS, 132422776 [HRAS])
- HRAS group -> RAF1
- RAF1 -> MAP2K1/MAP2K2 (phosphorylation)
- MAP2K1/MAP2K2 -> MAPK1/MAPK3 (phosphorylation)
- MAPK1/MAPK3 -> HIF1A; FOS/JUN (phosphorylation)
- HIF1A => VEGFA; 132425408 [CXCL1_2_3]/132425907 [CXCL1_2_3]/132426254 [CXCL1_2_3]; FGF2
- FOS/JUN => PDGFB; VEGFA; ANGPT2; 132425408 [CXCL1_2_3]/132425907 [CXCL1_2_3]/132426254 [CXCL1_2_3]; FGF2
- PIK3CG/PIK3R6/PIK3R5 -> PREX1 (indirect effect)
- PREX1 -> RAC1
- RAC1 -> MAPK9/MAPK8 (indirect effect)
- MAPK9/MAPK8 -> NFKB1/RELA
- NFKB1/RELA => IL6; CXCL8; 132425408 [CXCL1_2_3]/132425907 [CXCL1_2_3]/132426254 [CXCL1_2_3]; FGF2
- SYK -> HRAS group; PIK3CA group (PIK3CA, PIK3CB, PIK3CD, PIK3R3, PIK3R2, PIK3R1); PLCG2
- PIK3CA group -> Phosphatidylinositol-3,4,5-trisphosphate
- Phosphatidylinositol-3,4,5-trisphosphate -> AKT3/AKT2/AKT1
- AKT3/AKT2/AKT1 -> MTOR (indirect effect)
- AKT3/AKT2/AKT1 -> CHUK/IKBKB/IKBKG (phosphorylation)
- NFKBIA -+- NFKB1/RELA
- PLCG2 -> D-myo-Inositol 1,4,5-trisphosphate; Diacylglycerol
- D-myo-Inositol 1,4,5-trisphosphate -> ITPR1/ITPR2
- ITPR1/ITPR2 -> Calcium cation
- Calcium cation -> CALM3 group (CALM3, CALM1, CALML6, CALM2, 132418959 [CALM], 132419870 [CALM], 132431738 [CALM], 132440234 [CALM])
- CALM3 group --- PPP3CA group (PPP3CA, PPP3CC, PPP3CB, PPP3R2, PPP3R1)
- PPP3CA group -> NFATC1 group (NFATC1, NFATC2, NFATC3, NFATC4) (dephosphorylation)
- NFATC1 group => RCAN1; 132425408 [CXCL1_2_3]/132425907 [CXCL1_2_3]/132426254 [CXCL1_2_3]; FGF2
- PLCG1 -> D-myo-Inositol 1,4,5-trisphosphate; Diacylglycerol
- MAP2K4/MAP2K7 -> MAPK9/MAPK8
- MAPK9/MAPK8 -> FOS/JUN (phosphorylation)
- IL6ST -> JAK2
- JAK2 -> STAT3
- GSK3B -| CTNNB1 (phosphorylation)
- CTNNB1 -> TCF7/TCF7L2/LEF1
- TCF7/TCF7L2/LEF1 => JUN; CREB1; CCND1; MYC

[Genes]
- PIK3C3 (132436251): (RefSeq) phosphatidylinositol 3-kinase catalytic subunit type 3 isoform X1 [K00914; EC 2.7.1.137]
- PIK3CA (132424916): (RefSeq) phosphatidylinositol 4,5-bisphosphate 3-kinase catalytic subunit alpha isoform [K00922; EC 2.7.1.153]
- PIK3CB (132425021): (RefSeq) phosphatidylinositol 4,5-bisphosphate 3-kinase catalytic subunit beta isoform [K00922; EC 2.7.1.153]
- PIK3CD (132426919): (RefSeq) phosphatidylinositol 4,5-bisphosphate 3-kinase catalytic subunit delta isoform [K00922; EC 2.7.1.153]
- PLCG1 (132437548): (RefSeq) 1-phosphatidylinositol 4,5-bisphosphate phosphodiesterase gamma-1 isoform X1 [K01116; EC 3.1.4.11]
- CDK4 (132433825): (RefSeq) cyclin-dependent kinase 4 isoform X1 [K02089; EC 2.7.11.22]
- CDK6 (132431042): (RefSeq) cyclin-dependent kinase 6 [K02091; EC 2.7.11.22]
- CTNNB1 (132432205): catenin beta 1 [K02105]
- BAX (132416829): apoptosis regulator BAX [K02159]
- CALM3 (132416799): (RefSeq) calmodulin-3 [K02183]
- 132418959: calmodulin-like [K02183]
- 132419870: calmodulin-like [K02183]
- CALM1 (132420053): (RefSeq) calmodulin-1 [K02183]
- 132431738: calmodulin-1-like [K02183]
- CALML6 (132434171): (RefSeq) calmodulin-like protein 6 [K02183]
- CALM2 (132434924): (RefSeq) calmodulin-2 [K02183]
- 132440234: calmodulin-1-like [K02183]
- CASP3 (132417611): (RefSeq) caspase-3 isoform X1 [K02187; EC 3.4.22.56]
- FADD (132430152): FAS-associated death domain protein [K02373]
- NFKB1 (132425770): nuclear factor NF-kappa-B p105 subunit [K02580]
- TCF7 (132423285): transcription factor 7 [K02620]
- PIK3R3 (132420358): phosphoinositide-3-kinase regulatory subunit alpha/beta/delta [K02649]
- PIK3R2 (132422912): phosphoinositide-3-kinase regulatory subunit alpha/beta/delta [K02649]
- PIK3R1 (132423528): phosphoinositide-3-kinase regulatory subunit alpha/beta/delta [K02649]
- 132422776: GTPase HRas [K02833]
- HRAS (132430204): GTPase HRas [K02833]
- UBA52 (132422900): ubiquitin-large subunit ribosomal protein L40e [K02927]
- 132433681: ubiquitin-ribosomal protein eS31 fusion protein-like [K02977]
- RPS27A (132434901): ubiquitin-ribosomal protein eS31 fusion protein [K02977]
- 132439676: ubiquitin-ribosomal protein eS31 fusion protein-like [K02977]
- GSK3B (132424716): (RefSeq) glycogen synthase kinase-3 beta isoform X1 [K03083; EC 2.7.11.26]
- TNFRSF1A (132433434): tumor necrosis factor receptor superfamily member 1A isoform X1 [K03158]
- TRADD (132415941): tumor necrosis factor receptor type 1-associated DEATH domain protein [K03171]
- TRAF2 (132426910): (RefSeq) TNF receptor-associated factor 2 [K03173; EC 2.3.2.27]
- TRAF3 (132419973): TNF receptor-associated factor 3 [K03174]
- C3 (132422695): complement component 3 [K03990]
- CCR1 (132431652): C-C chemokine receptor type 1 [K04176]
- CCR3 (132431653): C-C chemokine receptor type 3 isoform X1 [K04178]
- CCR4 (132431617): C-C chemokine receptor type 4 [K04179]
- 132431655: C-C chemokine receptor type 5 [K04180]
- CCR8 (132431637): C-C chemokine receptor type 8 [K04183]
- GNG14 (132421816): guanine nucleotide-binding protein G(I)/G(S)/G(O) subunit gamma-12 [K04347]
- GNG12 (132432863): guanine nucleotide-binding protein G(I)/G(S)/G(O) subunit gamma-12 [K04347]
- PPP3CA (132425767): (RefSeq) protein phosphatase 3 catalytic subunit alpha isoform X1 [K04348; EC 3.1.3.16]
- PPP3CC (132427543): (RefSeq) serine/threonine-protein phosphatase 2B catalytic subunit gamma isoform isoform X1 [K04348; EC 3.1.3.16]
- PPP3CB (132439924): (RefSeq) serine/threonine-protein phosphatase 2B catalytic subunit beta isoform isoform X1 [K04348; EC 3.1.3.16]
- RAF1 (132432526): (RefSeq) RAF proto-oncogene serine/threonine-protein kinase [K04366; EC 2.7.11.1]
- MAP2K1 (132420885): (RefSeq) dual specificity mitogen-activated protein kinase kinase 1 [K04368; EC 2.7.12.2]
- MAP2K2 (132422634): (RefSeq) dual specificity mitogen-activated protein kinase kinase 2 [K04369; EC 2.7.12.2]
- MAPK1 (132436061): (RefSeq) mitogen-activated protein kinase 1 isoform X1 [K04371; EC 2.7.11.24]
- MAPK3 (132438124): (RefSeq) mitogen-activated protein kinase 3 [K04371; EC 2.7.11.24]
- MYC (132413270): Myc proto-oncogene protein [K04377]
- FOS (132420103): proto-oncogene protein c-fos [K04379]
- FAS (132439821): tumor necrosis factor receptor superfamily member 6 [K04390]
- RAC1 (132438343): Ras-related C3 botulinum toxin substrate 1 [K04392]
- CASP8 (132428440): (RefSeq) caspase-8 isoform X1 [K04398; EC 3.4.22.61]
- CASP9 (132427374): (RefSeq) caspase-9 isoform X1 [K04399; EC 3.4.22.62]
- MAP2K4 (132414195): (RefSeq) dual specificity mitogen-activated protein kinase kinase 4 isoform X1 [K04430; EC 2.7.12.2]
- MAP2K7 (132422718): (RefSeq) dual specificity mitogen-activated protein kinase kinase 7 isoform X1 [K04431; EC 2.7.12.2]
- MAP2K6 (132414985): (RefSeq) dual specificity mitogen-activated protein kinase kinase 6 isoform X1 [K04433; EC 2.7.12.2]
- MAPK9 (132423002): (RefSeq) mitogen-activated protein kinase 9 isoform X1 [K04440; EC 2.7.11.24]
- MAPK8 (132439873): (RefSeq) mitogen-activated protein kinase 8 isoform X1 [K04440; EC 2.7.11.24]
- MAPK13 (132432049): (RefSeq) mitogen-activated protein kinase 13 isoform X1 [K04441; EC 2.7.11.24]
- MAPK14 (132432051): (RefSeq) mitogen-activated protein kinase 14 isoform X1 [K04441; EC 2.7.11.24]
- MAPK12 (132434173): (RefSeq) mitogen-activated protein kinase 12 isoform X1 [K04441; EC 2.7.11.24]
- MAPK11 (132434174): (RefSeq) mitogen-activated protein kinase 11 isoform X1 [K04441; EC 2.7.11.24]
- MAPKAPK2 (132413651): (RefSeq) MAP kinase-activated protein kinase 2 [K04443; EC 2.7.11.1]
- NFATC1 (132436360): nuclear factor of activated T-cells, cytoplasmic 1 [K04446]
- JAK2 (132427334): (RefSeq) tyrosine-protein kinase JAK2 isoform X1 [K04447; EC 2.7.10.2]
- JUN (132432422): transcription factor AP-1 [K04448]
- TP53 (132415287): (RefSeq) cellular tumor antigen p53 [K04451]
- AKT3 (132414392): (RefSeq) RAC-gamma serine/threonine-protein kinase isoform X1 [K04456; EC 2.7.11.1]
- AKT2 (132416502): (RefSeq) RAC-beta serine/threonine-protein kinase [K04456; EC 2.7.11.1]
- AKT1 (132419946): (RefSeq) RAC-alpha serine/threonine-protein kinase isoform X1 [K04456; EC 2.7.11.1]
- CHUK (132439705): (RefSeq) inhibitor of nuclear factor kappa-B kinase subunit alpha isoform X1 [K04467; EC 2.7.11.10]
- TCF7L2 (132439596): transcription factor 7-like 2 [K04491]
- LEF1 (132425554): lymphoid enhancer-binding factor 1 [K04492]
- EP300 (132434106): (RefSeq) histone acetyltransferase p300 [K04498; EC 2.3.1.48]
- CREBBP (132437967): (RefSeq) CREB-binding protein isoform X1 [K04498; EC 2.3.1.48]
- CCND1 (132430150): G1/S-specific cyclin-D1 [K04503]
- GNB1 (132426199): guanine nucleotide-binding protein G(I)/G(S)/G(T) subunit beta-1 [K04536]
- GNB2 (132438284): guanine nucleotide-binding protein G(I)/G(S)/G(T) subunit beta-2 [K04537]
- GNB5 (132420992): guanine nucleotide-binding protein subunit beta-5 [K04539]
- GNG3 (132429996): guanine nucleotide-binding protein G(I)/G(S)/G(O) subunit gamma-3 [K04540]
- GNG4 (132439483): guanine nucleotide-binding protein G(I)/G(S)/G(O) subunit gamma-4 [K04541]
- GNG5 (132433547): guanine nucleotide-binding protein G(I)/G(S)/G(O) subunit gamma-5 [K04542]
- GNG7 (132422567): guanine nucleotide-binding protein G(I)/G(S)/G(O) subunit gamma-7 [K04543]
- GNG8 (132415820): guanine nucleotide-binding protein G(I)/G(S)/G(O) subunit gamma-8 [K04544]
- GNG10 (132427161): guanine nucleotide-binding protein G(I)/G(S)/G(O) subunit gamma-10 [K04545]
- GNG11 (132430650): guanine nucleotide-binding protein G(I)/G(S)/G(O) subunit gamma-11 [K04546]
- GNG13 (132437877): guanine nucleotide-binding protein G(I)/G(S)/G(O) subunit gamma-13 [K04547]
- GNGT1 (132430651): guanine nucleotide-binding protein G(T) subunit gamma-T1 [K04548]
- GNGT2 (132415381): guanine nucleotide-binding protein G(I)/G(S)/G(O) subunit gamma-T2 [K04549]
- STAT3 (132414788): signal transducer and activator of transcription 3 [K04692]
- IRF9 (132420398): interferon regulatory factor 9 [K04693]
- BID (132433392): BH3 interacting domain death agonist [K04726]
- NFKBIA (132420335): NF-kappa-B inhibitor alpha [K04734]
- RELA (132430078): transcription factor p65 [K04735]
- ITPR1 (132432469): inositol 1,4,5-triphosphate receptor type 1 [K04958]
- ITPR2 (132433561): inositol 1,4,5-triphosphate receptor type 2 [K04959]
- IL6ST (132423574): interleukin-6 receptor subunit beta [K05060]
- IFNAR1 (132424581): interferon alpha/beta receptor 1 isoform X1 [K05130]
- IFNAR2 (132424582): interferon alpha/beta receptor 2 [K05131]
- IFNGR1 (132436896): interferon gamma receptor 1 [K05132]
- TLR3 (132417615): toll-like receptor 3 [K05401]
- IL6 (132430623): interleukin-6 isoform X1 [K05405]
- TBK1 (132433852): (RefSeq) serine/threonine-protein kinase TBK1 [K05410; EC 2.7.11.10]
- IRF3 (132417142): interferon regulatory factor 3 [K05411]
- CD86 (132424403): CD86 antigen [K05413]
- 132426677: interferon alpha [K05414]
- 132426679: interferon alpha [K05414]
- 132427375: interferon alpha [K05414]
- 132427380: interferon alpha [K05414]
- 132427381: interferon alpha [K05414]
- 132427382: interferon alpha [K05414]
- 132427383: interferon alpha [K05414]
- 132427395: interferon alpha [K05414]
- 132427396: interferon alpha [K05414]
- 132427397: interferon alpha [K05414]
- 132427402: interferon alpha [K05414]
- 132427403: interferon alpha [K05414]
- IFNB1 (132426674): interferon beta [K05415]
- CSF2 (132422104): granulocyte-macrophage colony-stimulating factor [K05427]
- VEGFA (132431883): vascular endothelial growth factor A [K05448]
- ANGPT2 (132417544): angiopoietin 2 [K05466]
- 132425408: C-X-C motif chemokine 1/2/3 [K05505]
- 132425907: C-X-C motif chemokine 1/2/3 [K05505]
- 132426254: C-X-C motif chemokine 1/2/3 [K05505]
- SRC (132437567): (RefSeq) proto-oncogene tyrosine-protein kinase Src isoform X1 [K05704; EC 2.7.10.2]
- TICAM1 (132422668): toll-like receptor adapter molecule 1 [K05842]
- LYN (132440442): (RefSeq) tyrosine-protein kinase Lyn isoform X1 [K05854; EC 2.7.10.2]
- SYK (132427518): (RefSeq) tyrosine-protein kinase SYK isoform X1 [K05855; EC 2.7.10.2]
- PLCG2 (132415852): (RefSeq) 1-phosphatidylinositol 4,5-bisphosphate phosphodiesterase gamma-2 [K05859; EC 3.1.4.11]
- CREB1 (132428407): cyclic AMP-responsive element-binding protein 1 [K05870]
- PPP3R2 (132426827): serine/threonine-protein phosphatase 2B regulatory subunit [K06268]
- PPP3R1 (132434843): serine/threonine-protein phosphatase 2B regulatory subunit [K06268]
- ICAM1 (132422751): intercellular adhesion molecule 1 [K06490]
- RB1 (132413943): retinoblastoma-associated protein [K06618]
- E2F3 (132431801): transcription factor E2F3 [K06620]
- CDKN1A (132432044): cyclin-dependent kinase inhibitor 1A [K06625]
- MTOR (132427114): (RefSeq) serine/threonine-protein kinase mTOR [K07203; EC 2.7.11.1]
- IKBKB (132417621): (RefSeq) inhibitor of nuclear factor kappa-B kinase subunit beta isoform X1 [K07209; EC 2.7.11.10]
- IKBKG (132418542): inhibitor of nuclear factor kappa-B kinase subunit gamma [K07210]
- IKBKE (132413677): (RefSeq) inhibitor of nuclear factor kappa-B kinase subunit epsilon [K07211; EC 2.7.11.10]
- KRAS (132433553): GTPase KRas [K07827]
- NRAS (132435506): GTPase NRas [K07828]
- 132432944: MHC class I-related protein [K07985]
- HIF1A (132420218): hypoxia-inducible factor 1 alpha [K08268]
- BECN1 (132414673): beclin [K08334]
- BECN2 (132424711): beclin [K08334]
- ATG3 (132424680): ubiquitin-like-conjugating enzyme ATG3 [K08343]
- 132424235: cytochrome c-like [K08738]
- UBB (132415022): ubiquitin B/C [K08770]
- UBC (132435815): ubiquitin B/C [K08770]
- HCK (132438557): (RefSeq) tyrosine-protein kinase HCK isoform X1 [K08893; EC 2.7.10.2]
- E2F2 (132428293): transcription factor E2F2 [K09389]
- IRF7 (132430200): interferon regulatory factor 7 [K09447]
- CXCL8 (132425411): interleukin-8 [K10030]
- MAP1LC3B (132416778): microtubule-associated protein 1 light chain [K10435]
- MAP1LC3C (132424699): microtubule-associated protein 1 light chain [K10435]
- MAP1LC3A (132438520): microtubule-associated protein 1 light chain [K10435]
- JAK1 (132432582): (RefSeq) tyrosine-protein kinase JAK1 [K11217; EC 2.7.10.2]
- TYK2 (132422755): (RefSeq) non-receptor tyrosine-protein kinase TYK2 isoform X1 [K11219; EC 2.7.10.2]
- STAT1 (132428481): signal transducer and activator of transcription 1 [K11220]
- STAT2 (132433783): signal transducer and activator of transcription 2 [K11221]
- PTGS2 (132424082): (RefSeq) prostaglandin G/H synthase 2 [K11987; EC 1.14.99.1]
- PREX1 (132437494): phosphatidylinositol-3,4,5-trisphosphate-dependent Rac exchanger 1 protein [K12365]
- BAK1 (132432086): Bcl-2 homologous antagonist/killer [K14021]
- ZFP36 (132415823): tristetraprolin [K15308]
- EIF2AK2 (132434987): (RefSeq) interferon-induced, double-stranded RNA-activated protein kinase isoform X1 [K16195; EC 2.7.11.1]
- NFATC2 (132438451): nuclear factor of activated T-cells, cytoplasmic 2 [K17332]
- NFATC3 (132415803): nuclear factor of activated T-cells, cytoplasmic 3 [K17333]
- NFATC4 (132420379): nuclear factor of activated T-cells, cytoplasmic 4 [K17334]
- PDGFB (132433343): platelet-derived growth factor subunit B [K17386]
- E2F1 (132438531): transcription factor E2F1 [K17454]
- ATG14 (132420255): beclin 1-associated autophagy-related key regulator [K17889]
- RCAN1 (132424566): calcipressin-1 [K17901]
- FGF2 (132426146): fibroblast growth factor 2 [K18497]
- PIK3CG (132430603): (RefSeq) phosphatidylinositol 4,5-bisphosphate 3-kinase catalytic subunit gamma isoform isoform X1 [K21289; EC 2.7.1.153]
- PIK3R6 (132414053): phosphoinositide-3-kinase regulatory subunit 5/6 [K21290]
- PIK3R5 (132415064): phosphoinositide-3-kinase regulatory subunit 5/6 [K21290]
- CD200R1 (132424078): cell surface glycoprotein CD200 receptor [K21668]

Name of this pathway: Kaposi sarcoma-associated herpesvirus infection - Delphinus delphis (saddleback dolphin)
KEGG pathway ddp05167
Class: Human Diseases > Infectious disease: viral
